Tetrahydrofolate biosynthesis in Enterovirga aerilata

Class: Cofactor biosynthesis. Proteins placed by automatic annotation (unreviewed entries).

Sub-pathway: 2-amino-4-hydroxy-6-hydroxymethyl-7,8-dihydropteridine diphosphate from 7,8-dihydroneopterin triphosphate
Step 3 of 4: dihydroneopterin aldolase (EC 4.1.2.25). Genes: folB (HJG44_03580, A0A849I2A1)
  7,8-dihydroneopterin = 6-hydroxymethyl-7,8-dihydropterin + glycolaldehyde [RHEA:10540]

Sub-pathway: 7,8-dihydrofolate from 2-amino-4-hydroxy-6-hydroxymethyl-7,8-dihydropteridine diphosphate and 4-aminobenzoate
Step 2 of 2: tetrahydrofolate synthase (EC 6.3.2.17). Genes: HJG44_02245 (A0A849IB99)
  (6S)-5,6,7,8-tetrahydrofolyl-(gamma-L-Glu)(n) + L-glutamate + ATP = (6S)-5,6,7,8-tetrahydrofolyl-(gamma-L-Glu)(n+1) + ADP + phosphate + H(+) [RHEA:10580]

Not placed at a step:
Other members. Genes: HJG44_03460 (A0A849I1I8), folK (HJG44_09870, A0A849I5N0)
